Virion - Hepatitis viruses - Electrophorus electricus (electric eel)
KEGG pathway eee03272
Organism: Electrophorus electricus (electric eel) (Eukaryotes > Animals > Fishes > Gymnotiformes)
Genes are placed on KEGG's reference pathway by orthology. The organism may not use every step.
Class: Genetic Information Processing > Information processing in viruses

Genes:
fap (113577524): dipeptidyl peptidase 4-like [K01278; EC 3.4.14.5]
dpp4 (113585731): dipeptidyl peptidase 4-like isoform X1 [K01278; EC 3.4.14.5]
113587946: epidermal growth factor receptor-like [K04361; EC 2.7.10.1]
egfra (113590490): epidermal growth factor receptor [K04361; EC 2.7.10.1]
113569075: claudin-15-like [K06087]
cldn20 (113570775): claudin-20-like [K06087]
cldn5a (113571062): claudin-5 [K06087]
cldn20 (113572157): claudin-20 [K06087]
113573219: claudin-like protein ZF-A89 [K06087]
113573692: claudin-15-like [K06087]
113574108: claudin-4-like [K06087]
113574153: claudin-4-like [K06087]
113574206: claudin-4-like [K06087]
cldn28 (113574518): claudin-like protein ZF-A89 [K06087]
113574657: claudin-14-like [K06087]
113574792: claudin-4-like [K06087]
113574986: claudin [K06087]
113575043: claudin-4-like [K06087]
113575080: claudin-like protein ZF-A89 [K06087]
113575289: claudin-3-like [K06087]
cldn3d (113575297): claudin-3-like [K06087]
113575360: claudin-4-like [K06087]
113575931: claudin-18-like [K06087]
cldn11b (113576166): claudin-11-like [K06087]
cldn11a (113576472): claudin-11-like [K06087]
cldng (113576610): claudin-like protein ZF-A9 [K06087]
113576756: claudin-23-like [K06087]
113576757: claudin-23-like [K06087]
cldn12 (113577066): claudin-12 [K06087]
113577162: claudin-23-like [K06087]
113578027: claudin-34-like [K06087]
113578632: putative claudin-24 [K06087]
cldn8.2 (113578729): claudin-8-like [K06087]
cldn8.1 (113578730): claudin-8-like [K06087]
cldn34a (113579553): claudin-34 [K06087]
cldn33b (113579554): putative claudin-24 [K06087]
cldn15a (113579805): claudin-15-like [K06087]
cldn10a (113580104): claudin-10-like [K06087]
cldn10d (113580127): claudin-10-like [K06087]
cldn10e (113580301): claudin-10-like [K06087]
113582380: claudin-1-like [K06087]
cldn2 (113582456): claudin-14-like [K06087]
cldn1 (113582986): claudin-1-like [K06087]
cldn5b (113583225): claudin-4-like [K06087]
113583628: claudin-15-like [K06087]
cldn35 (113584957): claudin-4-like [K06087]
cldn26 (113585607): putative claudin-24 [K06087]
cldn10l2 (113585661): claudin-10-like [K06087]
113585667: claudin-10-like isoform X1 [K06087]
cldn19 (113586445): claudin-19 isoform X1 [K06087]
cldnk (113587864): claudin-4-like [K06087]
cldn18 (113587967): claudin-18-like [K06087]
cldn15lb (113588546): claudin-10-like isoform X1 [K06087]
cldn7b (113588742): claudin-7-B-like [K06087]
113589321: claudin-7-A [K06087]
cldni (113590064): claudin-4-like [K06087]
113590265: claudin-9-like [K06087]
cldnf (113590268): claudin-4-like [K06087]
113590269: claudin-4-like [K06087]
113590270: claudin-4-like [K06087]
113590272: claudin-like protein ZF-A89 [K06087]
113590273: claudin-like protein ZF-A89 [K06087]
113590274: claudin-4-like [K06087]
cldnj (113590275): claudin-4-like [K06087]
113590277: claudin-3-like [K06087]
113590278: claudin-3-like [K06087]
cldn23l (113591141): claudin [K06087]
cldn31 (113591236): claudin-9-like [K06087]
cldn15la (113591447): claudin-15-like [K06087]
oclnb (113583516): occludin [K06088]
oclna (113583961): occludin [K06088]
si:ch73-61d6.3 (113587965): occludin [K06088]
hspg2 (113578609): basement membrane-specific heparan sulfate proteoglycan core protein [K06255]
cd9a (113580515): CD9 antigen-like [K06460]
cd9b (113580980): CD9 antigen-like isoform X1 [K06460]
cd9r (113589366): CD9 antigen-like isoform X1 [K06460]
cd63 (113587251): CD63 antigen [K06497]
cd81b (113576615): CD81 antigen [K06508]
cd81a (113582083): CD81 antigen [K06508]
lamp1b (113574344): lysosome-associated membrane glycoprotein 1-like [K06528]
lamp1a (113576835): lysosome-associated membrane glycoprotein 1 [K06528]
lamp2 (113582653): lysosome-associated membrane glycoprotein 2 isoform X1 [K06528]
epcam (113572758): epithelial cell adhesion molecule [K06737]
epcam (113572823): epithelial cell adhesion molecule [K06737]
tsg101b (113579681): tumor susceptibility gene 101 protein-like isoform X1 [K12183]
tsg101a (113581309): tumor susceptibility gene 101 protein [K12183]
chmp4ba (113577868): charged multivesicular body protein 4b [K12194]
vps4b (113570126): vacuolar protein sorting-associated protein 4B isoform X1 [K12196]
113574490: vacuolar protein sorting-associated protein 4B-like isoform X1 [K12196]
vps4a (113590894): vacuolar protein sorting-associated protein 4A [K12196]
chmp1a (113568557): charged multivesicular body protein 1a [K12197]
113574186: charged multivesicular body protein 1b-like isoform X1 [K12197]
chmp1b (113589541): charged multivesicular body protein 1b [K12197]
pdcd6ip (113571014): programmed cell death 6-interacting protein isoform X1 [K12200]
ldlra (113573232): low-density lipoprotein receptor-like [K12473]
ldlrb (113579405): low-density lipoprotein receptor-like [K12473]
scarb1 (113584145): scavenger receptor class B member 1 isoform X1 [K13885]
slc10a1 (113570393): LOW QUALITY PROTEIN: sodium/bile acid cotransporter-like [K14341]
113579865: LOW QUALITY PROTEIN: sodium/bile acid cotransporter-like [K14341]
chmp7 (113581007): charged multivesicular body protein 7-like [K15053]
ist1 (113578750): IST1 homolog isoform X1 [K19476]
tgoln2 (113586212): trans-Golgi network integral membrane protein [K27870]
